Chorismate biosynthesis in Aureicoccus marinus

Class: Metabolic intermediate biosynthesis. Proteins placed by automatic annotation (unreviewed entries).

Sub-pathway: chorismate from D-erythrose 4-phosphate and phosphoenolpyruvate
Step 3 of 7: 3-dehydroquinate dehydratase (EC 4.2.1.10). Genes: aroQ (BST99_06635, A0A2S7T7G4)
  3-dehydroquinate = 3-dehydroshikimate + H2O [RHEA:21096]
Step 5 of 7: shikimate kinase (EC 2.7.1.71). Genes: aroK (BST99_06895, A0A2S7T7E4)
  shikimate + ATP = 3-phosphoshikimate + ADP + H(+) [RHEA:13121]
Step 6 of 7: 3-phosphoshikimate 1-carboxyvinyltransferase (EC 2.5.1.19). Genes: aroA (BST99_08210, A0A2S7T7S2)
  3-phosphoshikimate + phosphoenolpyruvate = 5-O-(1-carboxyvinyl)-3-phosphoshikimate + phosphate [RHEA:21256]
Step 7 of 7: chorismate synthase (EC 4.2.3.5). Genes: aroC (BST99_03855, A0A2S7T4X3)
  5-O-(1-carboxyvinyl)-3-phosphoshikimate = chorismate + phosphate [RHEA:21020]
